Pathway: Proteasome - Methanococcus maripaludis OS7
KEGG pathway mmao03050
Organism: Methanococcus maripaludis OS7 (Prokaryotes > Archaea > Methanobacteriota > Methanococcus)
Derived from the reference map by orthology, which does not show that the pathway is active here.
Class: Genetic Information Processing > Folding, sorting and degradation

The proteasome is a protein-destroying apparatus involved in many essential cellular functions, such as regulation of cell cycle, cell differentiation, signal transduction pathways, antigen processing for appropriate immune responses, stress signaling, inflammatory responses, and apoptosis. It is capable of degrading a variety of cellular proteins in a rapid and timely fashion and most substrate proteins are modified by ubiquitin before their degradation by the proteasome. The proteasome is a large protein complex consisting of a proteolytic core called the 20S particle and ancillary factors that regulate its activity in various ways. The most common form is the 26S proteasome containing one 20S core particle and two 19S regulatory particles that enable the proteasome to degrade ubiquitinated proteins by an ATP-dependent mechanism. Another form is the immunoproteasome containing two 11S regulatory particles, PA28 alpha and PA28 beta, which are induced by interferon gamma under the conditions of intensified immune response. Other regulatory particles include PA28 gamma and PA200. Although PA28 gamma also belongs to a family of activators of the 20S proteasome, it is localized within the nucleus and forms a homoheptamer. PA28 gamma has been implicated in the regulation of cell cycle progression and apoptosis. PA200 has been identified as a large nuclear protein that stimulates proteasomal hydrolysis of peptides.

## Genes
  pan (MMOS7_17610): proteasome-activating nucleotidase [K03420]
  psmA (MMOS7_02840): proteasome alpha subunit [K03432; EC 3.4.25.1]
  psmB (MMOS7_07410): proteasome alpha subunit [K03433; EC 3.4.25.1]
